GDP-L-fucose biosynthesis via de novo pathway in Croceitalea dokdonensis DOKDO 023

Class: Nucleotide-sugar biosynthesis. Proteins placed by automatic annotation (unreviewed entries).

Sub-pathway: GDP-L-fucose from GDP-alpha-D-mannose
Step 2 of 2: GDP-L-fucose synthase (EC 1.1.1.271). Genes: fcl (I595_3513, A0A0P7ACZ7)
  GDP-beta-L-fucose + NADP(+) = GDP-4-dehydro-alpha-D-rhamnose + NADPH + H(+) [RHEA:18885]
